L-isoleucine biosynthesis in Lachancea meyersii CBS 8951

Class: Amino-acid biosynthesis. Proteins placed by automatic annotation (unreviewed entries).

Sub-pathway: 2-oxobutanoate from L-threonine
Step 1 of 1: threonine ammonia-lyase (EC 4.3.1.19). Genes: LAME_0C04456G (A0A1G4J0W6)
  L-threonine = 2-oxobutanoate + NH4(+) [RHEA:22108]

Sub-pathway: L-isoleucine from 2-oxobutanoate
Step 1 of 4: acetolactate synthase (EC 2.2.1.6). Genes: LAME_0A04522G (A0A1G4IPH8)
  2 pyruvate + H(+) = (2S)-2-acetolactate + CO2 [RHEA:25249]
Step 2 of 4: ketol-acid reductoisomerase (NADP(+)) (EC 1.1.1.86); ketol-acid reductoisomerase [NAD(P)(+)] (EC 1.1.1.383). Genes: LAME_0B02564G (A0A1G4ITN3)
  (2R)-2,3-dihydroxy-3-methylbutanoate + NADP(+) = (2S)-2-acetolactate + NADPH + H(+) [RHEA:22068]
  (2R,3R)-2,3-dihydroxy-3-methylpentanoate + NADP(+) = (S)-2-ethyl-2-hydroxy-3-oxobutanoate + NADPH + H(+) [RHEA:13493]
Step 3 of 4: dihydroxy-acid dehydratase (EC 4.2.1.9). Genes: LAME_0C01288G (A0A1G4IZL5)
  (2R)-2,3-dihydroxy-3-methylbutanoate = 3-methyl-2-oxobutanoate + H2O [RHEA:24809]
  (2R,3R)-2,3-dihydroxy-3-methylpentanoate = (S)-3-methyl-2-oxopentanoate + H2O [RHEA:27694]

Not placed at a step:
Other members. Genes: LAME_0E10154G (A0A1G4JJV2)
